Organism: Amborella trichopoda
Source: AmborellaCyc enzyme list, placed on PMN pathways by enzyme name (computationally predicted pathway/genome database)

Reaction steps:
1. H+ + 2 pyruvate => (S)-2-acetolactate + CO2 (EC 2.2.1.6)
   enzyme: acetolactate synthase, encoded by V1.0_SCAFFOLD00013.13, V1.0_SCAFFOLD00062.196, V1.0_SCAFFOLD00062.195, V1.0_SCAFFOLD00095.21, V1.0_SCAFFOLD00066.141
2. (S)-2-acetolactate + NADPH + H+ => (2R)-2,3-dihydroxy-3-methylbutanoate + NADP+ (EC 1.1.1.86)
   enzyme: (2R)-2,3-dihydroxy-3-methylbutanoate:NADP+ oxidoreductase (isomerizing), encoded by V1.0_SCAFFOLD00021.42
3. (2R)-2,3-dihydroxy-3-methylbutanoate => 3-methyl-2-oxobutanoate + H2O (EC 4.2.1.9)
   enzyme: 2,3-dihydroxy-isovalerate dehydratase, encoded by V1.0_SCAFFOLD00039.45
4. L-glutamate + 3-methyl-2-oxobutanoate <=> L-valine + 2-oxoglutarate (EC 2.6.1.42)
   no enzyme is linked to this step in the database
5. L-threonine => (Z)-2-aminobutenoate + H2O
   enzyme: threonine deaminase, encoded by V1.0_SCAFFOLD00004.82
6. (Z)-2-aminobutenoate => 2-iminobutanoate (spontaneous)
7. 2-iminobutanoate + H2O => 2-oxobutanoate + ammonium (EC 3.5.99.10; spontaneous)
   follows step 5
8. H+ + pyruvate + 2-oxobutanoate => (S)-2-aceto-2-hydroxybutanoate + CO2 (EC 2.2.1.6)
   no enzyme is linked to this step in the database
   follows step 5
9. H+ + (S)-2-aceto-2-hydroxybutanoate + NADPH => (R)-2,3-dihydroxy-3-methylpentanoate + NADP+ (EC 1.1.1.86)
   no enzyme is linked to this step in the database
10. (R)-2,3-dihydroxy-3-methylpentanoate => (3S)-3-methyl-2-oxopentanoate + H2O (EC 4.2.1.9)
   no enzyme is linked to this step in the database
11. L-glutamate + (3S)-3-methyl-2-oxopentanoate => L-isoleucine + 2-oxoglutarate (EC 2.6.1.42)
   no enzyme is linked to this step in the database

Genes (8): V1.0_SCAFFOLD00013.13, V1.0_SCAFFOLD00062.196, V1.0_SCAFFOLD00062.195, V1.0_SCAFFOLD00095.21, V1.0_SCAFFOLD00066.141, V1.0_SCAFFOLD00021.42, V1.0_SCAFFOLD00039.45, V1.0_SCAFFOLD00004.82

The pathway described above is: superpathway of isoleucine and valine biosynthesis

Identifier: ILE-VAL-PWY
Pathway class: Amino acid families
Sub-pathways: L-isoleucine biosynthesis I (from threonine); L-valine biosynthesis
Evidence in the reference record: computational
